5'-end pre-mRNA capping pathway
Ictidomys tridecemlineatus, Rat Genome Database Pathway Ontology annotations

5'-end capping occurs earlier in transcription and, along with phosphorylation of pol II, promotes productive elongation.

Identifier: PW:0001578
Parent terms: is a mRNA maturation pathway
Evidence codes: ISO sequence orthology

Genes annotated directly (5):
- Ncbp1 (nuclear cap binding protein subunit 1): ISO PMID:24354960
- Rngtt (RNA guanylyltransferase and 5'-phosphatase): ISO PMID:24354960
- Ncbp2 (nuclear cap binding protein subunit 2): ISO PMID:24354960
- Ramac (RNA guanine-7 methyltransferase activating subunit): ISO PMID:24354960
- Rnmt (RNA guanine-7 methyltransferase): ISO PMID:24354960
